Lysine degradation in unclassified Clostridiales 5 (metagenomic species pangenome msp_0643)
Subsystem of Gut microbiome atlas model msp_0643, a genome-scale metabolic model of unclassified Clostridiales 5 (metagenomic species pangenome msp_0643). It holds 3 reactions.
The model file names no subsystems; reactions are grouped by the subsystem or pathway that their identifiers have in BiGG, VMH, KEGG or MetaCyc, so a group may be only a fragment of its pathway.

reaction | equation | compartment | EC | gene rule | PMID
rxn00322: L-Lysine carboxy-lyase | L-Lysine + H+ => CO2 + Cadaverine | cytosol | 4.1.1.18 | - | -
rxn00994: Butanoyl-CoA:acetoacetate CoA-transferase | Butyryl-CoA + Acetoacetate <=> Butyrate + Acetoacetyl-CoA | cytosol | 2.8.3.9 | - | -
rxn02350: 4-Trimethylammoniobutanal:NAD+ 1-oxidoreductase | H2O + NAD + 4-Trimethylammoniobutanal => NADH + 2 H+ + gamma-butyrobetaine | cytosol | 1.2.1.3, 1.2.1.47 | - | -